A KEGG organism pathway
Organism: Mogibacterium diversum (Prokaryotes > Bacteria > Clostridia > Mogibacterium)
Genes are placed on KEGG's reference pathway by orthology. The organism may not use every step.

Reactions
- L-Alanine <=> D-Alanine (R00401, EC 5.1.1.1). Catalysed by alanine racemase: alr (C5Q96_06580).
- D-Alanine => D-Alanyl-D-alanine. ATP + 2 D-Alanine <=> ADP + Orthophosphate + D-Alanyl-D-alanine (R01150, EC 6.3.2.4). Catalysed by D-alanine-D-alanine ligase: C5Q96_07375.
- D-Alanine => O-D-Alanyl-poly(ribitol phosphate). ATP + D-Alanine + Poly(ribitol phosphate) <=> AMP + Diphosphate + O-D-Alanyl-poly(ribitol phosphate) (R02718, EC 6.1.1.13). Catalysed by D-alanine--poly(phosphoribitol) ligase subunit 1: C5Q96_03860; D-alanine--poly(phosphoribitol) ligase subunit 2: C5Q96_03850.
- D-Glutamate => UDP-N-acetylmuramoyl-L-alanyl-D-glutamate. ATP + UDP-N-acetylmuramoyl-L-alanine + D-Glutamate <=> ADP + Orthophosphate + UDP-N-acetylmuramoyl-L-alanyl-D-glutamate (R02783, EC 6.3.2.9). Catalysed by UDP-N-acetylmuramoylalanine--D-glutamate ligase: C5Q96_01625.
- L-Glutamate <=> D-Glutamate (R00260, EC 5.1.1.3). Catalysed by glutamate racemase: murI (C5Q96_04000).
- L-Ornithine <=> D-Ornithine (R00672, EC 5.1.1.12). Catalysed by ornithine racemase: C5Q96_04880.
- L-Proline <=> D-Proline (R01255, EC 5.1.1.4). Catalysed by proline racemase: C5Q96_04765.
- D-Proline => 5-Aminopentanoate. 5-Aminopentanoate <=> D-Proline (R02825, EC 1.21.4.1). Catalysed by D-proline reductase (dithiol) PrdA: prdA (C5Q96_04755); D-proline reductase (dithiol) PrdB: prdB (C5Q96_04745).

This pathway is D-Amino acid metabolism - Mogibacterium diversum.
KEGG pathway mdv00470
Class: Metabolism > Metabolism of other amino acids
